MapMan bin: Carbohydrate metabolism > starch metabolism > granule initiation > initiation factor (MFP1)
Species: Quercus lobata
Database: MapMan bin assignment (PLAZA 5.0)
Identifier: 3.2.1.4
Parent bin: Carbohydrate metabolism > starch metabolism > granule initiation

Genes assigned to this bin (1):
- MFP1 (MAR binding filament-like protein 1)
